A KEGG organism pathway
Organism: Diaphorobacter ruginosibacter (Prokaryotes > Bacteria > Betaproteobacteria > Diaphorobacter)
Derived from the reference map by orthology, which does not show that the pathway is active here.
Only part of this genome's gene assignments is listed here.

## Reaction sequence 1
Step 1: D-Ribulose 5-phosphate <=> D-Arabinose 5-phosphate. D-Arabinose 5-phosphate <=> D-Ribulose 5-phosphate (R01530, EC 5.3.1.13). Catalysed by arabinose-5-phosphate isomerase: H9K76_20965.
Step 2: D-Arabinose 5-phosphate => 3-Deoxy-D-manno-octulosonate 8-phosphate. 3-Deoxy-D-manno-octulosonate 8-phosphate + Orthophosphate <=> Phosphoenolpyruvate + D-Arabinose 5-phosphate + H2O (R03254, EC 2.5.1.55). Catalysed by 2-dehydro-3-deoxyphosphooctonate aldolase (KDO 8-P synthase): kdsA (H9K76_05740).
Step 3: 3-Deoxy-D-manno-octulosonate 8-phosphate => 3-Deoxy-D-manno-octulosonate. 3-Deoxy-D-manno-octulosonate 8-phosphate + H2O <=> 3-Deoxy-D-manno-octulosonate + Orthophosphate (R03350, EC 3.1.3.45). Catalysed by 3-deoxy-D-manno-octulosonate 8-phosphate phosphatase (KDO 8-P phosphatase): H9K76_20970.
Step 4: 3-Deoxy-D-manno-octulosonate => CMP-3-deoxy-D-manno-octulosonate. CTP + 3-Deoxy-D-manno-octulosonate <=> Diphosphate + CMP-3-deoxy-D-manno-octulosonate (R03351, EC 2.7.7.38). Catalysed by 3-deoxy-manno-octulosonate cytidylyltransferase (CMP-KDO synthetase): kdsB (H9K76_12180).

## Reaction sequence 2
Step 1: D-Glucose 1-phosphate => dTDP-glucose. dTTP + D-Glucose 1-phosphate <=> Diphosphate + dTDP-glucose (R02328, EC 2.7.7.24). Catalysed by glucose-1-phosphate thymidylyltransferase: rfbA (H9K76_02780).
Step 2: dTDP-glucose => dTDP-4-oxo-6-deoxy-D-glucose. dTDP-glucose <=> dTDP-4-oxo-6-deoxy-D-glucose + H2O (R06513, EC 4.2.1.46). Catalysed by dTDP-glucose 4,6-dehydratase: rfbB (H9K76_02770).
Step 3: dTDP-4-oxo-6-deoxy-D-glucose <=> dTDP-4-dehydro-beta-L-rhamnose (R06514, EC 5.1.3.13). Catalysed by dTDP-4-dehydrorhamnose 3,5-epimerase: rfbC (H9K76_02785).
Step 4: dTDP-4-dehydro-beta-L-rhamnose => dTDP-L-rhamnose. dTDP-L-rhamnose + NADP+ <=> dTDP-4-dehydro-beta-L-rhamnose + NADPH + H+ (R02777, EC 1.1.1.133). Catalysed by dTDP-4-dehydrorhamnose reductase: rfbD (H9K76_02775).

## Further reactions
  D-glycero-beta-D-manno-Heptose 1,7-bisphosphate => D-glycero-beta-D-manno-Heptose 1-phosphate. D-glycero-beta-D-manno-Heptose 1,7-bisphosphate + H2O <=> D-glycero-beta-D-manno-Heptose 1-phosphate + Orthophosphate (R05647, EC 3.1.3.82). Catalysed by D-glycero-D-manno-heptose 1,7-bisphosphate phosphatase: gmhB (H9K76_02730).
  D-glycero-alpha-D-manno-Heptose 1,7-bisphosphate => D-glycero-alpha-D-manno-Heptose 1-phosphate. D-glycero-alpha-D-manno-Heptose 1,7-bisphosphate + H2O <=> D-glycero-alpha-D-manno-Heptose 1-phosphate + Orthophosphate (R09771, EC 3.1.3.83). Catalysed by D-glycero-D-manno-heptose 1,7-bisphosphate phosphatase: gmhB.
  GDP-mannose => GDP-4-dehydro-6-deoxy-D-mannose. GDP-mannose <=> GDP-4-dehydro-6-deoxy-D-mannose + H2O (R00888, EC 4.2.1.47). Catalysed by GDPmannose 4,6-dehydratase: gmd (H9K76_03695).
  UDP-N-acetyl-alpha-D-glucosamine <=> UDP-N-acetyl-D-mannosamine (R00420, EC 5.1.3.14). Catalysed by UDP-N-acetylglucosamine 2-epimerase (non-hydrolysing): wecB (H9K76_12335).
  D-Glucose 1-phosphate <=> UDP-glucose. UTP + D-Glucose 1-phosphate <=> Diphosphate + UDP-glucose (R00289, EC 2.7.7.9). Catalysed by UTP--glucose-1-phosphate uridylyltransferase: galU (H9K76_06460).
  N-Acetyl-alpha-D-glucosamine 1-phosphate => UDP-N-acetyl-alpha-D-glucosamine. UTP + N-Acetyl-alpha-D-glucosamine 1-phosphate <=> Diphosphate + UDP-N-acetyl-alpha-D-glucosamine (R00416, EC 2.7.7.23). Catalysed by bifunctional UDP-N-acetylglucosamine pyrophosphorylase / glucosamine-1-phosphate N-acetyltransferase: glmU (H9K76_03240).

Name of this pathway: O-Antigen nucleotide sugar biosynthesis - Diaphorobacter ruginosibacter
KEGG pathway drg00541
Class: Metabolism > Glycan biosynthesis and metabolism

## Modules complete in this genome
  CMP-KDO biosynthesis, ribulose-5P => CMP-KDO (M00063)
  dTDP-L-Rha biosynthesis, Glc-1P => dTDP-L-Rha (M00793)
  GDP-6-deoxy-Tal biosynthesis, GDP-Man => GDP-6-deoxy-Tal (M01019)
